Pathway: One carbon pool by folate - Nocardioides bizhenqiangii
KEGG pathway nbi00670
Organism: Nocardioides bizhenqiangii (Prokaryotes > Bacteria > Actinomycetota > Nocardioides)
Projected from a reference pathway through KEGG orthologs, so not all of it need apply to this organism.
Only part of this genome's gene assignments is listed here.
Class: Metabolism > Metabolism of cofactors and vitamins

## Betaine biosynthesis, choline => betaine (module M00555, complete in this genome)
(1) Choline => Betaine aldehyde. Choline + Acceptor <=> Betaine aldehyde + Reduced acceptor (R01025, EC 1.1.99.1). Catalysed by choline dehydrogenase: betA (SHK19_05055).
(2) Betaine aldehyde => Betaine. Betaine aldehyde + NAD+ + H2O <=> Betaine + NADH + 2 H+ (R02565, EC 1.2.1.8). Catalysed by betaine-aldehyde dehydrogenase: SHK19_05060, SHK19_20500. Alternatively: Betaine aldehyde + NADP+ + H2O <=> Betaine + NADPH + 2 H+ (R02566, EC 1.2.1.8). Catalysed by betaine-aldehyde dehydrogenase: SHK19_05060, SHK19_20500.

## Methionine degradation (module M00035, partly present)
(1) L-Methionine => S-Adenosyl-L-methionine. Orthophosphate + Diphosphate + S-Adenosyl-L-methionine <=> ATP + L-Methionine + H2O (R00177, EC 2.5.1.6). Catalysed by S-adenosylmethionine synthetase: metK (SHK19_10535).
(2) S-Adenosyl-L-methionine => S-Adenosyl-L-homocysteine. Reaction R04858.
(3) S-Adenosyl-L-homocysteine => L-Homocysteine. S-Adenosyl-L-homocysteine + H2O <=> Adenosine + L-Homocysteine (R00192, EC 3.13.2.1). Catalysed by adenosylhomocysteinase: SHK19_15205, ahcY (SHK19_15990).
(4) L-Serine + L-Homocysteine => L-Cystathionine. L-Serine + L-Homocysteine <=> L-Cystathionine + H2O (R01290, EC 4.2.1.22). Catalysed by cystathionine beta-synthase: SHK19_06280.

## C1-unit interconversion, prokaryotes (module M00140, partly present)
(1) Tetrahydrofolate <=> 5,10-Methylenetetrahydrofolate. 5,10-Methylenetetrahydrofolate + Glycine + H2O <=> Tetrahydrofolate + L-Serine (R00945, EC 2.1.2.1). Catalysed by glycine hydroxymethyltransferase: glyA (SHK19_05115), SHK19_10040.
(2) 5,10-Methylenetetrahydrofolate <=> 5,10-Methenyltetrahydrofolate. 5,10-Methylenetetrahydrofolate + NADP+ <=> 5,10-Methenyltetrahydrofolate + NADPH (R01220, EC 1.5.1.5). Catalysed by methylenetetrahydrofolate dehydrogenase (NADP+) / methenyltetrahydrofolate cyclohydrolase: SHK19_05070, SHK19_17070.
(3) 5,10-Methenyltetrahydrofolate <=> 10-Formyltetrahydrofolate. 5,10-Methenyltetrahydrofolate + H2O <=> 10-Formyltetrahydrofolate + H+ (R01655, EC 3.5.4.9). Catalysed by methylenetetrahydrofolate dehydrogenase (NADP+) / methenyltetrahydrofolate cyclohydrolase: SHK19_05070, SHK19_17070.
(4) 10-Formyltetrahydrofolate <=> Tetrahydrofolate. Reaction R00943.

## Further reactions
Tetrahydrofolate + N,N-Dimethylglycine => 5,10-Methylenetetrahydrofolate + Sarcosine. N,N-Dimethylglycine + Tetrahydrofolate + Oxygen <=> Sarcosine + 5,10-Methylenetetrahydrofolate + Hydrogen peroxide (R01564, EC 1.5.3.10). Catalysed by dimethylglycine oxidase: SHK19_05095.
5-Methyltetrahydrofolate <=> Tetrahydrofolate. 5-Methyltetrahydrofolate + L-Homocysteine <=> Tetrahydrofolate + L-Methionine (R00946, EC 2.1.1.13). Catalysed by 5-methyltetrahydrofolate--homocysteine methyltransferase: metH (SHK19_11490).
Tetrahydrofolate <=> 5,10-Methylenetetrahydrofolate. [Protein]-S8-aminomethyldihydrolipoyllysine + Tetrahydrofolate <=> Dihydrolipoylprotein + 5,10-Methylenetetrahydrofolate + Ammonia (R04125, EC 2.1.2.10). Catalysed by glycine cleavage system T protein (aminomethyltransferase): SHK19_08545, gcvT (SHK19_09650).
5,10-Methylenetetrahydrofolate <=> Dihydrofolate. dUMP + 5,10-Methylenetetrahydrofolate <=> Dihydrofolate + dTMP (R02101, EC 2.1.1.45). Catalysed by thymidylate synthase: SHK19_09660.
Dihydrofolate <=> Tetrahydrofolate. Tetrahydrofolate + NAD+ <=> Dihydrofolate + NADH + H+ (R00936, EC 1.5.1.3). Catalysed by dihydrofolate reductase: SHK19_09665.
Dihydrofolate <=> Tetrahydrofolate. Tetrahydrofolate + NADP+ <=> Dihydrofolate + NADPH + H+ (R00939, EC 1.5.1.3). Catalysed by dihydrofolate reductase: SHK19_09665.
5,10-Methylenetetrahydrofolate => 5-Methyltetrahydrofolate. 5-Methyltetrahydrofolate + NAD+ <=> 5,10-Methylenetetrahydrofolate + NADH + H+ (R07168, EC 1.5.1.54). Catalysed by methylenetetrahydrofolate reductase (NADH): SHK19_05080, metF (SHK19_13770).
5,10-Methenyltetrahydrofolate => Folinic acid. Folinic acid <=> 5,10-Methenyltetrahydrofolate + H2O (R02300, EC 2.1.2.10). Catalysed by glycine cleavage system T protein (aminomethyltransferase): SHK19_08545, gcvT.
Folinic acid => 5,10-Methenyltetrahydrofolate. ATP + Folinic acid + H+ <=> ADP + Orthophosphate + 5,10-Methenyltetrahydrofolate (R02301, EC 6.3.3.2). Catalysed by 5-formyltetrahydrofolate cyclo-ligase: SHK19_02700.
5,10-Methenyltetrahydrofolate => Tetrahydrofolate. 5'-Phosphoribosylglycinamide + 5,10-Methenyltetrahydrofolate + H2O <=> 5'-Phosphoribosyl-N-formylglycinamide + Tetrahydrofolate (R04326, EC 2.1.2.2). Catalysed by phosphoribosylglycinamide formyltransferase 1: purN (SHK19_17080).
10-Formyltetrahydrofolate => Tetrahydrofolate. 10-Formyltetrahydrofolate + H2O <=> Formate + Tetrahydrofolate (R00944, EC 3.5.1.10). Catalysed by formyltetrahydrofolate deformylase: purU (SHK19_05035).
10-Formyltetrahydrofolate <=> Tetrahydrofolate. 10-Formyltetrahydrofolate + 5'-Phosphoribosylglycinamide <=> Tetrahydrofolate + 5'-Phosphoribosyl-N-formylglycinamide (R04325, EC 2.1.2.2). Catalysed by phosphoribosylglycinamide formyltransferase 1: purN.
10-Formyltetrahydrofolate <=> Tetrahydrofolate. 10-Formyltetrahydrofolate + 1-(5'-Phosphoribosyl)-5-amino-4-imidazolecarboxamide <=> Tetrahydrofolate + 1-(5'-Phosphoribosyl)-5-formamido-4-imidazolecarboxamide (R04560, EC 2.1.2.3). Catalysed by phosphoribosylaminoimidazolecarboxamide formyltransferase / IMP cyclohydrolase: purH (SHK19_17075).
Folate => Tetrahydrofolate. Tetrahydrofolate + 2 NAD+ <=> Folate + 2 NADH + 2 H+ (R00937, EC 1.5.1.3). Catalysed by dihydrofolate reductase: SHK19_09665.
Folate => Tetrahydrofolate. Tetrahydrofolate + 2 NADP+ <=> Folate + 2 NADPH + 2 H+ (R00940, EC 1.5.1.3). Catalysed by dihydrofolate reductase: SHK19_09665.
Folate <=> Dihydrofolate. Dihydrofolate + NAD+ <=> Folate + NADH + H+ (R02235, EC 1.5.1.3). Catalysed by dihydrofolate reductase: SHK19_09665.
Folate <=> Dihydrofolate. Dihydrofolate + NADP+ <=> Folate + NADPH + H+ (R02236, EC 1.5.1.3). Catalysed by dihydrofolate reductase: SHK19_09665.

## Other genes on the map
gcvP (SHK19_11085): (GenBank) aminomethyl-transferring glycine dehydrogenase [K00281; EC 1.4.4.2]
lpdA (SHK19_09635): (GenBank) dihydrolipoyl dehydrogenase [K00382; EC 1.8.1.4]
lpdA (SHK19_16590): (GenBank) dihydrolipoyl dehydrogenase [K00382; EC 1.8.1.4]
gcvH (SHK19_11060): glycine cleavage system H protein [K02437]

## Modules complete in this genome
Tetrahydrofolate biosynthesis, GTP => THF (M00126)
Betaine biosynthesis, choline => betaine (M00555)
Glycine cleavage system (M00621)
